RNA processing > messenger ribonucleoprotein particle (mRNP) > mRNP export > TREX/THO mRNP trafficking complex > THO subcomplex > THOC1/HPR1 component
Ostreococcus lucimarinus, MapMan bin assignment (Mercator4 X4, Ensembl Plants 39)

Identifier: 16.9.1.1.1.1
Parent bin: RNA processing > messenger ribonucleoprotein particle (mRNP) > mRNP export > TREX/THO mRNP trafficking complex > THO subcomplex

Genes assigned to this bin (1):
- OSTLU_14373 (predicted protein)
